# Cytoskeleton organisation > actin and tubulin folding > post-CCT Tubulin folding pathway

Organism: Citrus clementina
Source: MapMan bin assignment (PLAZA 5.0)

Cytoskeleton organisation > actin and tubulin folding > post-CCT Tubulin folding pathway > TFC tubulin folding cofactors (6):
- LOC18043285 (tubulin-folding cofactor A)
- LOC18046760 (tubulin-folding cofactor B)
- LOC18048040 (tubulin-folding cofactor D)
- LOC18048929 (tubulin-folding cofactor C)
- LOC18051360 (tubulin-folding cofactor A)
- LOC18053490 (tubulin-folding cofactor E)

Cytoskeleton organisation > actin and tubulin folding > post-CCT Tubulin folding pathway > tubulin folding cofactor (ARL2) (1):
- LOC18044335 (ADP-ribosylation factor-like protein 2)

Identifier: 20.3.3
Parent bin: Cytoskeleton organisation > actin and tubulin folding
Child terms with annotated genes: Cytoskeleton organisation > actin and tubulin folding > post-CCT Tubulin folding pathway > TFC tubulin folding cofactors (6); Cytoskeleton organisation > actin and tubulin folding > post-CCT Tubulin folding pathway > tubulin folding cofactor (ARL2) (1)
